Clusters of the STRING functional association network
Organism: Coffea canephora

Mixed, incl. CRM domain-containing protein At3g25440-like, and PORR family: A0A068TS39, A0A068U637, A0A068UPI9, A0A068V8G0, A0A068VB03
Mostly uncharacterized, incl. Protein LOW PSII ACCUMULATION 3, and Peptidase S9, serine active site: A0A068TMS2, A0A068TQP3, A0A068TQT6, A0A068TV97, A0A068UKI2, A0A068UPT6, A0A068UZ59, A0A068UZU2, A0A068V1B9, A0A068V791, A0A068VBZ9
Mixed, incl. Protein LOW PSII ACCUMULATION 3, and Peptidase S9, serine active site: A0A068TMS2, A0A068TQP3, A0A068TQT6, A0A068TV97, A0A068UZU2, A0A068V1B9
Mixed, incl. Focadhesin/RST1, and Golgin subfamily A member 5: A0A068TZT3, A0A068U0K9, A0A068U0M8, A0A068U407, A0A068U535, A0A068UV12, A0A068VCF1
Mixed, incl. BTB/POZ domain, and Midbody: A0A068U1H4, A0A068U252, A0A068UGY3, A0A068UHT8, A0A068V895, A0A068VDV9, A0A068VF79
Mixed, incl. Globin, and Peptidase M10A: A0A068TMC7, A0A068TU61, A0A068TUB1, A0A068TV27, A0A068TVH1, A0A068TXA4, A0A068U2Q4, A0A068U6G0, A0A068U6W7, A0A068U7W8, A0A068UB92, A0A068UF48, A0A068UG97, A0A068UHC9, A0A068UHW8, A0A068UJ05, A0A068UJ25, A0A068UMF2, A0A068UNE8, A0A068UTR6, A0A068UVY2, A0A068UX64, A0A068V3J5, A0A068VAD3, A0A068VF39
Mixed, incl. Protein of unknown function DUF423, and Uncharacterised conserved protein UCP031088, alpha/beta hydrolase, At1g15070: A0A068TQH1, A0A068TWS6, A0A068U1C4, A0A068UA67, A0A068VAG0, A0A068VG53
FCERI mediated MAPK activation, and HAT, C-terminal dimerisation domain: A0A068TPM2, A0A068TQ79, A0A068TSD8, A0A068TV12, A0A068TWX2, A0A068TY97, A0A068U047, A0A068U2B3, A0A068U4A2, A0A068U4K1, A0A068U5E3, A0A068U5U3, A0A068U6D5, A0A068U7T1, A0A068U9C1, A0A068UAF0, A0A068UBB2, A0A068UBT0, A0A068UBW7, A0A068UCF9, A0A068UCQ8, A0A068UDC2, A0A068UES5, A0A068UF20, A0A068UF24, A0A068UHC1, A0A068UI67, A0A068UIN9, A0A068UL73, A0A068UM33, A0A068UN28, A0A068UN70, A0A068UPS9, A0A068UQ47, A0A068UQA8, A0A068UQF2, A0A068USZ4, A0A068UTN4, A0A068UTP4, A0A068UVG9, A0A068UXK1, A0A068V0R1, A0A068V2Q3, A0A068V3K2, A0A068V4D0, A0A068V5A1, A0A068V8G9, A0A068V986, A0A068V9J6, A0A068VA72, A0A068VAZ8, A0A068VBN3, A0A068VC94, A0A068VCQ5, A0A068VD44, A0A068VE76, A0A068VEB5, A0A068VGR4, A0A068VGR7, A0A068VNJ2
FCERI mediated MAPK activation, and HAT, C-terminal dimerisation domain: A0A068TPM2, A0A068TQ79, A0A068TSD8, A0A068TV12, A0A068TWX2, A0A068TY97, A0A068U2B3, A0A068U4A2, A0A068U4K1, A0A068U5E3, A0A068U7T1, A0A068U9C1, A0A068UAF0, A0A068UBB2, A0A068UBW7, A0A068UCF9, A0A068UCQ8, A0A068UDC2, A0A068UES5, A0A068UF20, A0A068UF24, A0A068UHC1, A0A068UI67, A0A068UIN9, A0A068UL73, A0A068UM33, A0A068UN28, A0A068UN70, A0A068UPS9, A0A068UQ47, A0A068UQA8, A0A068UQF2, A0A068USZ4, A0A068UTN4, A0A068V0R1, A0A068V2Q3, A0A068V3K2, A0A068V4D0, A0A068V5A1, A0A068V8G9, A0A068V986, A0A068V9J6, A0A068VAZ8, A0A068VBN3, A0A068VC94, A0A068VCQ5, A0A068VD44, A0A068VE76, A0A068VEB5, A0A068VGR4, A0A068VGR7, A0A068VNJ2
FCERI mediated MAPK activation, and HAT, C-terminal dimerisation domain: A0A068TPM2, A0A068TWX2, A0A068TY97, A0A068U4A2, A0A068U4K1, A0A068U5E3, A0A068U7T1, A0A068U9C1, A0A068UAF0, A0A068UBB2, A0A068UCQ8, A0A068UDC2, A0A068UF20, A0A068UHC1, A0A068UIN9, A0A068UL73, A0A068UM33, A0A068UN28, A0A068UN70, A0A068UQF2, A0A068USZ4, A0A068UTN4, A0A068V0R1, A0A068V2Q3, A0A068V3K2, A0A068V5A1, A0A068V8G9, A0A068V986, A0A068VAZ8, A0A068VBN3, A0A068VE76, A0A068VEB5, A0A068VGR4, A0A068VGR7
Harbinger transposase-derived nuclease domain, and HAT, C-terminal dimerisation domain: A0A068TPM2, A0A068U9C1, A0A068UCQ8, A0A068UHC1, A0A068UIN9, A0A068UM33, A0A068UN70, A0A068UQF2, A0A068USZ4, A0A068V0R1, A0A068V2Q3, A0A068V8G9, A0A068VAZ8, A0A068VBN3, A0A068VGR7
RNA-directed DNA polymerase activity, and PRC1 complex: A0A068TPM2, A0A068U9C1, A0A068UN70, A0A068UQF2, A0A068V0R1
Mixed, incl. Peptidase M10A, and Serpin family: A0A068TVH1, A0A068TXA4, A0A068U6G0, A0A068U6W7, A0A068U7W8, A0A068UB92, A0A068UG97, A0A068UHC9, A0A068UJ05, A0A068UJ25, A0A068UMF2, A0A068UNE8, A0A068UTR6, A0A068UVY2, A0A068UX64, A0A068VAD3, A0A068VF39
Harbinger transposase-derived nuclease domain, and FCERI mediated MAPK activation: A0A068UIN9, A0A068UM33, A0A068V2Q3, A0A068V8G9, A0A068VAZ8, A0A068VBN3, A0A068VGR7
Mixed, incl. Peptidase M10A, and Serpin family: A0A068TXA4, A0A068U6W7, A0A068UG97, A0A068UJ05, A0A068UMF2, A0A068UNE8, A0A068UTR6, A0A068VF39
FCERI mediated MAPK activation, and Transposase-like protein DAYSLEEPER: A0A068TWX2, A0A068TY97, A0A068U4K1, A0A068U5E3, A0A068U7T1, A0A068UAF0, A0A068UBB2, A0A068UF20, A0A068UL73, A0A068UN28, A0A068V3K2, A0A068V5A1, A0A068V986, A0A068VE76, A0A068VEB5, A0A068VGR4
FCERI mediated MAPK activation: A0A068UAF0, A0A068UF20, A0A068UN28, A0A068V5A1, A0A068VEB5
Harbinger transposase-derived nuclease domain, and Transposase-like protein DAYSLEEPER: A0A068U4K1, A0A068U7T1, A0A068UBB2, A0A068UL73, A0A068V3K2, A0A068V986, A0A068VGR4
hAT-like transposase, RNase-H fold, and Domain of unknown function DUF659: A0A068TQ79, A0A068TSD8, A0A068TV12, A0A068UBW7, A0A068UCF9, A0A068UES5, A0A068UF24, A0A068UI67, A0A068UQ47, A0A068UQA8, A0A068V4D0, A0A068VC94, A0A068VCQ5, A0A068VD44, A0A068VNJ2
hAT-like transposase, RNase-H fold, and Domain of unknown function DUF659: A0A068TQ79, A0A068TSD8, A0A068TV12, A0A068UCF9, A0A068UF24, A0A068UI67, A0A068UQ47, A0A068UQA8, A0A068VCQ5, A0A068VNJ2
hAT-like transposase, RNase-H fold, and Domain of unknown function DUF659: A0A068TQ79, A0A068UF24, A0A068UI67, A0A068VCQ5, A0A068VNJ2
BED zinc finger, and Transposase-like protein DAYSLEEPER: A0A068TSD8, A0A068TV12, A0A068UCF9, A0A068UQ47, A0A068UQA8
Anthocyanin-containing compound biosynthetic process, and Late blight resistance protein R1: A0A068U5U3, A0A068UBT0, A0A068UTP4, A0A068UVG9, A0A068UXK1
Mixed, incl. TRAMP complex, and tRNA splicing, via endonucleolytic cleavage and ligation: A0A068TNC9, A0A068TNN6, A0A068TNT3, A0A068TPZ1, A0A068TSR3, A0A068TXF6, A0A068TYL5, A0A068U6W6, A0A068U8G6, A0A068U9K9, A0A068UAL1, A0A068UBG1, A0A068UCH6, A0A068UDP2, A0A068UE51, A0A068UIA0, A0A068UII5, A0A068UKA9, A0A068UKS9, A0A068UMG2, A0A068UP64, A0A068UWS0, A0A068V021, A0A068V025, A0A068V0G7, A0A068V2R2, A0A068V4L1, A0A068V4S1, A0A068V7Z7, A0A068V889, A0A068VC64, A0A068VCU2, A0A068VD84, A0A068VEW8, A0A068VFT7, A0A068VIG0, A0A068VMZ7, A0A068VNN7
Mixed, incl. TRAMP complex, and Inactive poly [ADP-ribose] polymerase RCD1/SRO1-5: A0A068TNT3, A0A068TXF6, A0A068TYL5, A0A068U6W6, A0A068U9K9, A0A068UAL1, A0A068UBG1, A0A068UDP2, A0A068UE51, A0A068UIA0, A0A068UKA9, A0A068UKS9, A0A068UMG2, A0A068UP64, A0A068UWS0, A0A068V025, A0A068V4L1, A0A068V7Z7, A0A068V889, A0A068VC64, A0A068VCU2, A0A068VD84, A0A068VFT7, A0A068VNN7
Mixed, incl. TRAMP complex, and GRF zinc finger: A0A068TNT3, A0A068U6W6, A0A068U9K9, A0A068UAL1, A0A068UBG1, A0A068UDP2, A0A068UE51, A0A068UKA9, A0A068UKS9, A0A068UMG2, A0A068UP64, A0A068UWS0, A0A068V025, A0A068V4L1, A0A068V7Z7, A0A068V889, A0A068VC64, A0A068VNN7
TRAMP complex, and GRF zinc finger: A0A068U6W6, A0A068U9K9, A0A068UE51, A0A068UKA9, A0A068UKS9, A0A068UMG2, A0A068UWS0, A0A068V025, A0A068V4L1, A0A068V7Z7, A0A068V889, A0A068VNN7
Nucleotidyltransferase Trf4-like, and GRF zinc finger: A0A068UE51, A0A068UKS9, A0A068UMG2, A0A068V889, A0A068VNN7
Mixed, incl. Inactive poly [ADP-ribose] polymerase RCD1/SRO1-5, and Head development: A0A068TXF6, A0A068TYL5, A0A068UIA0, A0A068VCU2, A0A068VD84, A0A068VFT7
Mixed, incl. tRNA splicing, via endonucleolytic cleavage and ligation, and tRNA 3-trailer cleavage, endonucleolytic: A0A068TNC9, A0A068TNN6, A0A068TPZ1, A0A068TSR3, A0A068U8G6, A0A068UCH6, A0A068UII5, A0A068V021, A0A068V0G7, A0A068V2R2, A0A068V4S1, A0A068VEW8, A0A068VIG0, A0A068VMZ7
tRNA 3-trailer cleavage, endonucleolytic, and DNA catabolic process, endonucleolytic: A0A068TPZ1, A0A068U8G6, A0A068UCH6, A0A068UII5, A0A068V2R2
Mixed, incl. Metabolite repair, and Macro domain: A0A068TNC9, A0A068TSR3, A0A068V021, A0A068V4S1, A0A068VIG0
Mixed, incl. Copine, C-terminal, and Development/cell death domain: A0A068TPZ5, A0A068TV62, A0A068U200, A0A068U319, A0A068U3Z8, A0A068U577, A0A068U5W0, A0A068U8Q6, A0A068UAJ4, A0A068UAY9, A0A068UKR9, A0A068ULQ0, A0A068URM9, A0A068USZ5, A0A068UWD7, A0A068UWL3, A0A068UXQ5, A0A068UXR6, A0A068UY87, A0A068UZ54, A0A068V267, A0A068V7G1, A0A068V7I2, A0A068V880, A0A068VCW7, A0A068VD10, A0A068VKC1, A0A068VPW7
Mixed, incl. Copine, C-terminal, and Development/cell death domain: A0A068TPZ5, A0A068TV62, A0A068U200, A0A068U319, A0A068U3Z8, A0A068U5W0, A0A068U8Q6, A0A068UAJ4, A0A068UAY9, A0A068UKR9, A0A068ULQ0, A0A068USZ5, A0A068UWD7, A0A068UXQ5, A0A068UXR6, A0A068UY87, A0A068UZ54, A0A068V7G1, A0A068V880, A0A068VD10, A0A068VKC1, A0A068VPW7
Mixed, incl. Copine, C-terminal, and HCO3- transporter family: A0A068TPZ5, A0A068U5W0, A0A068U8Q6, A0A068UAY9, A0A068UKR9, A0A068UWD7, A0A068UXQ5, A0A068UY87, A0A068UZ54, A0A068V7G1, A0A068V880, A0A068VPW7
HCO3- transporter family, and Development/cell death domain: A0A068U5W0, A0A068UAY9, A0A068UKR9, A0A068UXQ5, A0A068UZ54, A0A068V880
DSBA-like thioredoxin domain, and HR-like lesion-inducer: A0A068TV62, A0A068U200, A0A068U3Z8, A0A068UXR6, A0A068VD10
Mixed, incl. Calmodulin binding protein PICBP-like, and SAM-dependent methyltransferase DRM: A0A068U6G0, A0A068U7W8, A0A068UB92, A0A068UVY2, A0A068UX64, A0A068VAD3
Mixed, incl. Negative regulation of brassinosteroid mediated signaling pathway, and IAA-amino acid hydrolase ILR1-like: A0A068U577, A0A068URM9, A0A068UWL3, A0A068V267, A0A068V7I2, A0A068VCW7
Mixed, incl. PLC-like phosphodiesterase, TIM beta/alpha-barrel domain superfamily, and TLC ATP/ADP transporter: A0A068TKR7, A0A068TPD3, A0A068TW94, A0A068U0X9, A0A068U1T6, A0A068UDE7, A0A068UIZ4, A0A068UL70, A0A068ULD8, A0A068UN60, A0A068V031, A0A068V0G0, A0A068V432, A0A068VCG7, A0A068VE01
